# Cationic antimicrobial peptide (CAMP) resistance - Candidatus Contubernalis alkaliaceticus
KEGG pathway calk01503
Organism: Candidatus Contubernalis alkaliaceticus (Prokaryotes > Bacteria > other Bacillota > Contubernalis)
Derived from the reference map by orthology, which does not show that the pathway is active here.
Class: Human Diseases > Drug resistance: antimicrobial

Genes:
HUE98_02080: N-acetylmuramoyl-L-alanine amidase [K01448; EC 3.5.1.28]
HUE98_08135: N-acetylmuramoyl-L-alanine amidase [K01448; EC 3.5.1.28]
HUE98_04755: trypsin-like peptidase domain-containing protein [K04771; EC 3.4.21.107]
HUE98_17400: trypsin-like peptidase domain-containing protein [K04771; EC 3.4.21.107]
